# Protein biosynthesis > organelle machinery > mitochondrial ribosome biogenesis > large ribosomal subunit proteome > component uL16m

Organism: Arabidopsis thaliana
Source: MapMan bin assignment (MapMan store resource 532)

Genes assigned to this bin (1):
- rpl16 (ribosomal protein L16)

Identifier: 17.6.1.2.14
Parent bin: Protein biosynthesis > organelle machinery > mitochondrial ribosome biogenesis > large ribosomal subunit proteome
